L-tryptophan biosynthesis in Brucella melitensis bv. 1 str. 16M

Class: Amino-acid biosynthesis. Proteins placed by automatic annotation (unreviewed entries).

Sub-pathway: L-tryptophan from chorismate
Step 1 of 5: anthranilate synthase (EC 4.1.3.27). Genes: BMEI0449 (Q8YIJ5)
  chorismate + L-glutamine = anthranilate + pyruvate + L-glutamate + H(+) [RHEA:21732]
